Organism: Streptococcus pneumoniae Taiwan19F-14
Source: SPNE487213Cyc 17.0 (computationally predicted pathway/genome database)

Reactions in order:
1. α-D-mannose-6-phosphate => D-fructose 6-phosphate (EC 5.3.1.8)
   enzyme: mannose-6-phosphate isomerase, class I, encoded by manA (SPT_0752); located in cytoplasm

Genes (1): manA

This is the pathway D-mannose degradation

Identifier: MANNCAT-PWY
Synonyms: mannose degradation
Pathway class: Sugars Degradation
Evidence: computational
